Cell cycle organisation > mitosis and meiosis > meiotic recombination > meiotic double strand break initiation
Triticum dicoccoides, MapMan bin assignment (PLAZA 5.0)

Identifier: 13.3.5.2
Parent bin: Cell cycle organisation > mitosis and meiosis > meiotic recombination
Child terms with annotated genes: Cell cycle organisation > mitosis and meiosis > meiotic recombination > meiotic double strand break initiation > meiotic topoisomerase-VI complex (5); Cell cycle organisation > mitosis and meiosis > meiotic recombination > meiotic double strand break initiation > accessory protein (PRD1/MEI1) (2); Cell cycle organisation > mitosis and meiosis > meiotic recombination > meiotic double strand break initiation > accessory protein (PRD2/MEI4) (2); Cell cycle organisation > mitosis and meiosis > meiotic recombination > meiotic double strand break initiation > accessory protein (PRD3/PAIR1) (8); Cell cycle organisation > mitosis and meiosis > meiotic recombination > meiotic double strand break initiation > accessory protein (DFO) (2)

Cell cycle organisation > mitosis and meiosis > meiotic recombination > meiotic double strand break initiation > meiotic topoisomerase-VI complex (5):
TRIDC7BG075690 LOC119322983 TRIDC7BG033100 TRIDC7AG077830 LOC119315239

Cell cycle organisation > mitosis and meiosis > meiotic recombination > meiotic double strand break initiation > accessory protein (PRD1/MEI1) (2):
- LOC119364019 (protein PUTATIVE RECOMBINATION INITIATION DEFECT 1-like)
- TRIDC2AG039690

Cell cycle organisation > mitosis and meiosis > meiotic recombination > meiotic double strand break initiation > accessory protein (PRD2/MEI4) (2):
TRIDC7AG036230, TRIDC7BG027480

Cell cycle organisation > mitosis and meiosis > meiotic recombination > meiotic double strand break initiation > accessory protein (PRD3/PAIR1) (8):
TRIDC4BG060710, TRIDC2BG048710, LOC119352775, TRIDC4BG060700, TRIDC2BG003450, TRIDC2BG003360, TRIDC5AG075420, TRIDC2AG045810

Cell cycle organisation > mitosis and meiosis > meiotic recombination > meiotic double strand break initiation > accessory protein (DFO) (2):
LOC119308513, TRIDC5AG025390
